Organism: Solanum pennellii
Source: PlantRegMap (part 1 of 2)
Method: promoter scan with the factor's binding motif, no further support

Genes with the motif in their promoter (2015):
Sopen00g001090, Sopen00g001710, Sopen00g002520, Sopen00g002930, Sopen00g003030, Sopen00g003160, Sopen00g003210, Sopen00g004330, Sopen00g004640, Sopen00g005930, Sopen00g006590, Sopen00g007990, Sopen00g008560, Sopen00g008610, Sopen00g008690, Sopen00g009700, Sopen00g009720, Sopen00g009810, Sopen00g009940, Sopen00g010180, Sopen00g010190, Sopen00g010610, Sopen00g011910, Sopen00g012620, Sopen00g012700,
Sopen00g012950, Sopen00g013440, Sopen00g013620, Sopen00g013930, Sopen01g001150, Sopen01g001390, Sopen01g001460, Sopen01g001470, Sopen01g001610, Sopen01g001890, Sopen01g001990, Sopen01g002240, Sopen01g002680, Sopen01g002750, Sopen01g002860, Sopen01g003170, Sopen01g003200, Sopen01g003320, Sopen01g003350, Sopen01g003810, Sopen01g004040, Sopen01g004320, Sopen01g004680, Sopen01g005320, Sopen01g005580,
Sopen01g005640, Sopen01g005730, Sopen01g006000, Sopen01g006320, Sopen01g006540, Sopen01g006590, Sopen01g007050, Sopen01g007190, Sopen01g007770, Sopen01g007950, Sopen01g008180, Sopen01g008200, Sopen01g008870, Sopen01g009060, Sopen01g009890, Sopen01g010090, Sopen01g010230, Sopen01g010390, Sopen01g010430, Sopen01g010620, Sopen01g010690, Sopen01g010800, Sopen01g010980, Sopen01g011260, Sopen01g011270,
Sopen01g011370, Sopen01g011450, Sopen01g011700, Sopen01g011740, Sopen01g012040, Sopen01g012210, Sopen01g012290, Sopen01g012300, Sopen01g012430, Sopen01g012500, Sopen01g012570, Sopen01g012610, Sopen01g012730, Sopen01g013240, Sopen01g013280, Sopen01g013510, Sopen01g013540, Sopen01g013550, Sopen01g014290, Sopen01g014310, Sopen01g014660, Sopen01g015400, Sopen01g015430, Sopen01g015760, Sopen01g015900,
Sopen01g015950, Sopen01g015980, Sopen01g016100, Sopen01g016490, Sopen01g016640, Sopen01g016830, Sopen01g017360, Sopen01g017410, Sopen01g017510, Sopen01g017580, Sopen01g017610, Sopen01g017790, Sopen01g018430, Sopen01g018590, Sopen01g018950, Sopen01g019500, Sopen01g019660, Sopen01g019890, Sopen01g020150, Sopen01g020180, Sopen01g020200, Sopen01g020240, Sopen01g020580, Sopen01g020610, Sopen01g020630,
Sopen01g020810, Sopen01g020840, Sopen01g021100, Sopen01g021300, Sopen01g021310, Sopen01g021360, Sopen01g021370, Sopen01g021580, Sopen01g021680, Sopen01g021880, Sopen01g022000, Sopen01g022330, Sopen01g022610, Sopen01g022660, Sopen01g022690, Sopen01g022790, Sopen01g023060, Sopen01g023330, Sopen01g023830, Sopen01g024060, Sopen01g024260, Sopen01g024830, Sopen01g025390, Sopen01g025700, Sopen01g026620,
Sopen01g026810, Sopen01g026940, Sopen01g027150, Sopen01g027410, Sopen01g027750, Sopen01g027810, Sopen01g027860, Sopen01g027960, Sopen01g028140, Sopen01g028400, Sopen01g028480, Sopen01g028510, Sopen01g028660, Sopen01g028830, Sopen01g028840, Sopen01g029220, Sopen01g029260, Sopen01g029270, Sopen01g029700, Sopen01g030370, Sopen01g030650, Sopen01g030690, Sopen01g030720, Sopen01g030730, Sopen01g030830,
Sopen01g030900, Sopen01g031250, Sopen01g031570, Sopen01g031910, Sopen01g032260, Sopen01g032340, Sopen01g032720, Sopen01g032940, Sopen01g032980, Sopen01g033180, Sopen01g033310, Sopen01g033320, Sopen01g033870, Sopen01g034170, Sopen01g034210, Sopen01g034380, Sopen01g034520, Sopen01g034550, Sopen01g034750, Sopen01g034970, Sopen01g035090, Sopen01g035120, Sopen01g035190, Sopen01g035460, Sopen01g035630,
Sopen01g035970, Sopen01g036030, Sopen01g036200, Sopen01g036400, Sopen01g036530, Sopen01g036610, Sopen01g036730, Sopen01g036860, Sopen01g036970, Sopen01g037080, Sopen01g037180, Sopen01g037520, Sopen01g038470, Sopen01g038960, Sopen01g039030, Sopen01g039110, Sopen01g039440, Sopen01g039480, Sopen01g039860, Sopen01g040110, Sopen01g040220, Sopen01g040770, Sopen01g040980, Sopen01g041010, Sopen01g041100,
Sopen01g041480, Sopen01g041730, Sopen01g041750, Sopen01g041800, Sopen01g042350, Sopen01g042380, Sopen01g042690, Sopen01g043580, Sopen01g043710, Sopen01g044100, Sopen01g044350, Sopen01g044380, Sopen01g044500, Sopen01g044520, Sopen01g044530, Sopen01g044870, Sopen01g045140, Sopen01g045340, Sopen01g046370, Sopen01g046410, Sopen01g046530, Sopen01g046680, Sopen01g046690, Sopen01g047700, Sopen01g047850,
Sopen01g048380, Sopen01g048670, Sopen01g048710, Sopen01g048760, Sopen01g049300, Sopen01g049360, Sopen01g049380, Sopen01g049530, Sopen01g050240, Sopen01g050350, Sopen01g050570, Sopen01g050590, Sopen01g050730, Sopen01g051530, Sopen01g051760, Sopen01g051820, Sopen01g052350, Sopen01g052520, Sopen01g052660, Sopen01g052720, Sopen01g053130, Sopen01g054060, Sopen01g054410, Sopen02g001030, Sopen02g001170,
Sopen02g001810, Sopen02g001970, Sopen02g002030, Sopen02g002080, Sopen02g002800, Sopen02g003000, Sopen02g004470, Sopen02g004590, Sopen02g004880, Sopen02g005170, Sopen02g005490, Sopen02g005530, Sopen02g005780, Sopen02g005960, Sopen02g006380, Sopen02g006570, Sopen02g006850, Sopen02g007530, Sopen02g007760, Sopen02g007780, Sopen02g007880, Sopen02g007930, Sopen02g008630, Sopen02g008850, Sopen02g009150,
Sopen02g009240, Sopen02g009410, Sopen02g009440, Sopen02g009450, Sopen02g009560, Sopen02g010180, Sopen02g010360, Sopen02g010940, Sopen02g011400, Sopen02g011640, Sopen02g011700, Sopen02g012410, Sopen02g012530, Sopen02g012700, Sopen02g012800, Sopen02g013180, Sopen02g013400, Sopen02g013450, Sopen02g013720, Sopen02g014390, Sopen02g014750, Sopen02g015210, Sopen02g015490, Sopen02g016230, Sopen02g016330,
Sopen02g016470, Sopen02g016680, Sopen02g016950, Sopen02g017120, Sopen02g017980, Sopen02g018120, Sopen02g018630, Sopen02g018850, Sopen02g019530, Sopen02g020170, Sopen02g020730, Sopen02g020950, Sopen02g021010, Sopen02g021290, Sopen02g021640, Sopen02g022790, Sopen02g023130, Sopen02g023360, Sopen02g023410, Sopen02g023450, Sopen02g023510, Sopen02g023670, Sopen02g023710, Sopen02g023730, Sopen02g023960,
Sopen02g024150, Sopen02g024250, Sopen02g024310, Sopen02g024420, Sopen02g024720, Sopen02g024910, Sopen02g025140, Sopen02g025330, Sopen02g025340, Sopen02g025400, Sopen02g025420, Sopen02g025540, Sopen02g025740, Sopen02g025800, Sopen02g026600, Sopen02g026650, Sopen02g027110, Sopen02g027130, Sopen02g027880, Sopen02g028370, Sopen02g028970, Sopen02g029190, Sopen02g029330, Sopen02g029410, Sopen02g029720,
Sopen02g029840, Sopen02g029980, Sopen02g030080, Sopen02g030210, Sopen02g030290, Sopen02g030320, Sopen02g030440, Sopen02g030540, Sopen02g030610, Sopen02g030960, Sopen02g030990, Sopen02g031010, Sopen02g031210, Sopen02g031380, Sopen02g031400, Sopen02g031570, Sopen02g032450, Sopen02g032890, Sopen02g033170, Sopen02g033500, Sopen02g033580, Sopen02g034470, Sopen02g034590, Sopen02g034650, Sopen02g036130,
Sopen02g036140, Sopen02g036160, Sopen02g036830, Sopen02g036990, Sopen02g037040, Sopen02g037050, Sopen02g037270, Sopen02g037320, Sopen02g037410, Sopen02g037760, Sopen02g037920, Sopen02g037960, Sopen02g038350, Sopen02g038380, Sopen02g038620, Sopen02g038810, Sopen02g038840, Sopen02g039040, Sopen02g039090, Sopen02g039190, Sopen02g039200, Sopen02g039270, Sopen03g001060, Sopen03g001360, Sopen03g001450,
Sopen03g001680, Sopen03g002260, Sopen03g002490, Sopen03g002650, Sopen03g002740, Sopen03g003100, Sopen03g003180, Sopen03g003190, Sopen03g003260, Sopen03g003340, Sopen03g003360, Sopen03g003400, Sopen03g004640, Sopen03g004940, Sopen03g004970, Sopen03g005100, Sopen03g005190, Sopen03g005820, Sopen03g005830, Sopen03g005860, Sopen03g006140, Sopen03g007160, Sopen03g007770, Sopen03g007930, Sopen03g008100,
Sopen03g008240, Sopen03g008320, Sopen03g008390, Sopen03g008810, Sopen03g008850, Sopen03g008880, Sopen03g009270, Sopen03g009350, Sopen03g009920, Sopen03g009980, Sopen03g010240, Sopen03g010750, Sopen03g010900, Sopen03g011410, Sopen03g011650, Sopen03g012310, Sopen03g012320, Sopen03g012460, Sopen03g012570, Sopen03g012630, Sopen03g012870, Sopen03g013040, Sopen03g013160, Sopen03g013290, Sopen03g013360,
Sopen03g013370, Sopen03g013540, Sopen03g013700, Sopen03g013710, Sopen03g013900, Sopen03g013950, Sopen03g013960, Sopen03g014130, Sopen03g014310, Sopen03g014480, Sopen03g014920, Sopen03g015540, Sopen03g015670, Sopen03g015750, Sopen03g016270, Sopen03g016810, Sopen03g016890, Sopen03g017090, Sopen03g017330, Sopen03g017450, Sopen03g017540, Sopen03g017870, Sopen03g017880, Sopen03g018000, Sopen03g018190,
Sopen03g018360, Sopen03g018410, Sopen03g018450, Sopen03g018470, Sopen03g018910, Sopen03g019010, Sopen03g019190, Sopen03g019360, Sopen03g019840, Sopen03g020040, Sopen03g020070, Sopen03g020330, Sopen03g020950, Sopen03g021000, Sopen03g021030, Sopen03g021070, Sopen03g021080, Sopen03g021170, Sopen03g021270, Sopen03g021910, Sopen03g022380, Sopen03g023110, Sopen03g023350, Sopen03g023430, Sopen03g023540,
Sopen03g023560, Sopen03g023620, Sopen03g023630, Sopen03g023720, Sopen03g023820, Sopen03g023990, Sopen03g024160, Sopen03g024550, Sopen03g024780, Sopen03g024820, Sopen03g025230, Sopen03g025700, Sopen03g025850, Sopen03g026450, Sopen03g026530, Sopen03g026620, Sopen03g026670, Sopen03g026820, Sopen03g026990, Sopen03g027070, Sopen03g027170, Sopen03g027480, Sopen03g027580, Sopen03g028500, Sopen03g028710,
Sopen03g029260, Sopen03g029510, Sopen03g030090, Sopen03g030170, Sopen03g030210, Sopen03g030320, Sopen03g030820, Sopen03g031030, Sopen03g031420, Sopen03g031480, Sopen03g031600, Sopen03g031740, Sopen03g031930, Sopen03g031950, Sopen03g031990, Sopen03g032080, Sopen03g032620, Sopen03g033040, Sopen03g033070, Sopen03g033170, Sopen03g033180, Sopen03g033320, Sopen03g033500, Sopen03g033530, Sopen03g033540,
Sopen03g034010, Sopen03g034150, Sopen03g034170, Sopen03g034380, Sopen03g034530, Sopen03g034550, Sopen03g034810, Sopen03g035460, Sopen03g035520, Sopen03g035530, Sopen03g035670, Sopen03g035680, Sopen03g036230, Sopen03g036510, Sopen03g036780, Sopen03g036790, Sopen03g037100, Sopen03g037160, Sopen03g037190, Sopen03g037350, Sopen03g037440, Sopen03g038380, Sopen03g038550, Sopen03g038890, Sopen03g039100,
Sopen03g039290, Sopen03g039480, Sopen03g039570, Sopen03g040440, Sopen03g040690, Sopen03g040790, Sopen03g041240, Sopen03g041490, Sopen03g041510, Sopen03g041690, Sopen04g001020, Sopen04g001100, Sopen04g001610, Sopen04g001620, Sopen04g001710, Sopen04g002040, Sopen04g002050, Sopen04g002330, Sopen04g002720, Sopen04g002840, Sopen04g002950, Sopen04g003090, Sopen04g003180, Sopen04g003310, Sopen04g003390,
Sopen04g003490, Sopen04g003750, Sopen04g003810, Sopen04g004490, Sopen04g004760, Sopen04g004770, Sopen04g004880, Sopen04g004910, Sopen04g004950, Sopen04g005020, Sopen04g005360, Sopen04g005530, Sopen04g005630, Sopen04g006130, Sopen04g006400, Sopen04g006700, Sopen04g006890, Sopen04g007740, Sopen04g007820, Sopen04g008420, Sopen04g008510, Sopen04g008530, Sopen04g009660, Sopen04g009890, Sopen04g009930,
Sopen04g010030, Sopen04g010320, Sopen04g010410, Sopen04g010660, Sopen04g010830, Sopen04g012030, Sopen04g012050, Sopen04g012310, Sopen04g012750, Sopen04g012760, Sopen04g012840, Sopen04g013070, Sopen04g013170, Sopen04g013350, Sopen04g013650, Sopen04g013660, Sopen04g013730, Sopen04g013740, Sopen04g014300, Sopen04g014600, Sopen04g014670, Sopen04g014690, Sopen04g014700, Sopen04g014780, Sopen04g014850,
Sopen04g015250, Sopen04g015260, Sopen04g015440, Sopen04g015670, Sopen04g016120, Sopen04g016300, Sopen04g016550, Sopen04g016730, Sopen04g016830, Sopen04g016950, Sopen04g017110, Sopen04g017330, Sopen04g017360, Sopen04g017530, Sopen04g017700, Sopen04g017780, Sopen04g018030, Sopen04g018350, Sopen04g018530, Sopen04g018660, Sopen04g018680, Sopen04g018800, Sopen04g018830, Sopen04g018920, Sopen04g019540,
Sopen04g020500, Sopen04g020560, Sopen04g021120, Sopen04g021170, Sopen04g021180, Sopen04g021320, Sopen04g021460, Sopen04g021650, Sopen04g021700, Sopen04g021790, Sopen04g021890, Sopen04g022210, Sopen04g022490, Sopen04g022560, Sopen04g023620, Sopen04g023670, Sopen04g023740, Sopen04g023870, Sopen04g023900, Sopen04g024030, Sopen04g024050, Sopen04g024460, Sopen04g024510, Sopen04g024820, Sopen04g024970,
Sopen04g025570, Sopen04g025690, Sopen04g025890, Sopen04g026310, Sopen04g026330, Sopen04g026390, Sopen04g026420, Sopen04g027130, Sopen04g027700, Sopen04g027830, Sopen04g028390, Sopen04g028430, Sopen04g028550, Sopen04g028850, Sopen04g029150, Sopen04g029180, Sopen04g029490, Sopen04g029520, Sopen04g029930, Sopen04g030070, Sopen04g030110, Sopen04g030200, Sopen04g030350, Sopen04g030970, Sopen04g031060,
Sopen04g031160, Sopen04g031310, Sopen04g031370, Sopen04g031650, Sopen04g031660, Sopen04g031770, Sopen04g032260, Sopen04g032350, Sopen04g033260, Sopen04g033430, Sopen04g033450, Sopen04g033460, Sopen04g033470, Sopen04g033600, Sopen04g033760, Sopen04g033850, Sopen04g034200, Sopen04g034210, Sopen04g034290, Sopen04g034310, Sopen04g034330, Sopen04g034640, Sopen04g035170, Sopen04g035180, Sopen04g035240,
Sopen04g035280, Sopen04g035340, Sopen04g035590, Sopen04g035650, Sopen04g035680, Sopen04g035820, Sopen04g036100, Sopen04g036130, Sopen04g036490, Sopen05g001200, Sopen05g001270, Sopen05g001840, Sopen05g001860, Sopen05g001910, Sopen05g002100, Sopen05g002420, Sopen05g002620, Sopen05g002920, Sopen05g003440, Sopen05g003520, Sopen05g003690, Sopen05g003820, Sopen05g004010, Sopen05g004440, Sopen05g004480,
Sopen05g005070, Sopen05g005210, Sopen05g005410, Sopen05g005630, Sopen05g005720, Sopen05g005930, Sopen05g006240, Sopen05g006320, Sopen05g006560, Sopen05g006670, Sopen05g006750, Sopen05g006990, Sopen05g007010, Sopen05g007800, Sopen05g007970, Sopen05g008190, Sopen05g008920, Sopen05g008930, Sopen05g009010, Sopen05g009020, Sopen05g010080, Sopen05g010190, Sopen05g010820, Sopen05g011040, Sopen05g011100,
Sopen05g011110, Sopen05g011260, Sopen05g011290, Sopen05g011700, Sopen05g011850, Sopen05g011930, Sopen05g012570, Sopen05g013150, Sopen05g013270, Sopen05g013350, Sopen05g013480, Sopen05g013660, Sopen05g013700, Sopen05g013870, Sopen05g014260, Sopen05g014540, Sopen05g014620, Sopen05g014750, Sopen05g015480, Sopen05g016220, Sopen05g016270, Sopen05g016370, Sopen05g016410, Sopen05g016470, Sopen05g016860,
Sopen05g016970, Sopen05g017190, Sopen05g017650, Sopen05g017670, Sopen05g017690, Sopen05g017860, Sopen05g017960, Sopen05g017970, Sopen05g018080, Sopen05g018240, Sopen05g018290, Sopen05g018880, Sopen05g019130, Sopen05g019730, Sopen05g019870, Sopen05g020030, Sopen05g020710, Sopen05g021160, Sopen05g021240, Sopen05g021340, Sopen05g021510, Sopen05g022000, Sopen05g022010, Sopen05g022210, Sopen05g022550,
Sopen05g022560, Sopen05g022580, Sopen05g022990, Sopen05g023100, Sopen05g023480, Sopen05g023670, Sopen05g023890, Sopen05g024130, Sopen05g024140, Sopen05g024490, Sopen05g024550, Sopen05g024950, Sopen05g024990, Sopen05g025230, Sopen05g025530, Sopen05g025640, Sopen05g026210, Sopen05g026920, Sopen05g027450, Sopen05g027480, Sopen05g027560, Sopen05g027590, Sopen05g027600, Sopen05g028100, Sopen05g028240,
Sopen05g028340, Sopen05g028620, Sopen05g029060, Sopen05g029160, Sopen05g029290, Sopen05g029930, Sopen05g030030, Sopen05g030140, Sopen05g030230, Sopen05g030380, Sopen05g031340, Sopen05g031530, Sopen05g031990, Sopen05g032290, Sopen05g032430, Sopen05g032460, Sopen05g032530, Sopen05g032840, Sopen05g033200, Sopen05g033420, Sopen05g033670, Sopen05g033710, Sopen05g034260, Sopen05g034410, Sopen05g034480,
Sopen05g034580, Sopen06g001150, Sopen06g001310, Sopen06g001320, Sopen06g001710, Sopen06g001720, Sopen06g002200, Sopen06g002540, Sopen06g002770, Sopen06g002780, Sopen06g003280, Sopen06g003510, Sopen06g003820, Sopen06g004470, Sopen06g004510, Sopen06g004640, Sopen06g005350, Sopen06g005500, Sopen06g005570, Sopen06g005640, Sopen06g005690, Sopen06g005840, Sopen06g005940, Sopen06g005980, Sopen06g006140,
Sopen06g006270, Sopen06g006450, Sopen06g006460, Sopen06g006670, Sopen06g006700, Sopen06g007890, Sopen06g007900, Sopen06g008400, Sopen06g008470, Sopen06g008490, Sopen06g009150, Sopen06g009160, Sopen06g009440, Sopen06g009720, Sopen06g009980, Sopen06g010070, Sopen06g010130, Sopen06g010140, Sopen06g011070, Sopen06g011170, Sopen06g011310, Sopen06g011590, Sopen06g011650, Sopen06g012040, Sopen06g012310,
Sopen06g012750, Sopen06g012850, Sopen06g013000, Sopen06g013400, Sopen06g013660, Sopen06g013840, Sopen06g013870, Sopen06g014090, Sopen06g014310, Sopen06g014370, Sopen06g014390, Sopen06g014410, Sopen06g014430, Sopen06g014490, Sopen06g014510, Sopen06g014520, Sopen06g014930, Sopen06g015050, Sopen06g015290, Sopen06g015360, Sopen06g016220, Sopen06g016230, Sopen06g016330, Sopen06g016340, Sopen06g016460,
Sopen06g016520, Sopen06g016540, Sopen06g016850, Sopen06g017120, Sopen06g017170, Sopen06g017500, Sopen06g017810, Sopen06g018170, Sopen06g018180, Sopen06g018190, Sopen06g018240, Sopen06g018630, Sopen06g019170, Sopen06g020200, Sopen06g020350, Sopen06g020820, Sopen06g021150, Sopen06g021390, Sopen06g021640, Sopen06g021860, Sopen06g022150, Sopen06g022410, Sopen06g022760, Sopen06g022950, Sopen06g022980

Regulon: Sopen01g044790 targets
